One subsystem of EMBL GEMs Algoriphagus ornithinivorans DSM 15282, a genome-scale metabolic model of Algoriphagus ornithinivorans DSM 15282: 3 reactions and 3 genes.
The model file names no subsystems; reactions are grouped by the subsystem or pathway that their identifiers have in BiGG, VMH, KEGG or MetaCyc, so a group may be only a fragment of its pathway.

reaction | equation | compartment | EC | gene rule | PMID
Formate Dehydrogenase (ferrocytochrome c6) (periplasm) | Formate [cytosol] + 2 Ferricytochrome c6 [periplasm] → CO2 [cytosol] + H+ [cytosol] + 2 Ferrocytochrome c6 [periplasm] | several | - | BM073_RS01040 | -
Glycine oxidase | Glycine + H2O + O2 → Glyoxylate + Hydrogen peroxide + Ammonium | cytosol | 1.4.3.19, 1.4.3.3 | BM073_RS01990 | -
Glyoxylate oxidase | Glyoxylate + H2O + NAD+ → 2 H+ + NADH + Oxalate | cytosol | - | BM073_RS09990 | -

Genes: BM073_RS01040, BM073_RS09990, BM073_RS01990

Subsystem: Glyoxylate and dicarboxylate metabolism